A KEGG organism pathway
Organism: Candidatus Azoamicus ciliaticola (Prokaryotes > Bacteria > other Gammaproteobacteria > Azoamicus)
Projected from a reference pathway through KEGG orthologs, so not all of it need apply to this organism.
Only part of this genome's gene assignments is listed here.

Reactions:
  Thiamin diphosphate => Thiamin triphosphate. Thiamin diphosphate + ADP <=> Thiamin triphosphate + AMP (R11319, EC 2.7.4.3). Catalysed by adenylate kinase: adk (ESZ_00107).

Name of this pathway: Thiamine metabolism - Candidatus Azoamicus ciliaticola
KEGG pathway acil00730
Class: Metabolism > Metabolism of cofactors and vitamins
